AGORA2 Cronobacter sakazakii ES15: Tyrosine metabolism
Organism: Cronobacter sakazakii ES15
10 reactions and 27 genes.

1. 3, 4-Dihydroxyphenylethyleneglycol:NAD+ Oxidoreductase, EC 1.1.1.1
   3,4-Dihydroxymandelaldehyde + proton + Nicotinamide adenine dinucleotide - reduced <-> 3,4-Dihydroxyphenylethyleneglycol + Nicotinamide adenine dinucleotide  (cytosol)
   Genes: WP_014729851.1 or ES15_RS19075 or ES15_RS08930 or WP_014728938.1 or ES15_RS00575 or ES15_RS17110 or ES15_RS10160 or ES15_RS09410 or WP_014728768.1 or WP_014729694.1

2. Arogenate dehydrogenase (NAD+), EC 1.3.1.43
   L-Arogenate + Nicotinamide adenine dinucleotide <-> Carbon dioxide + Nicotinamide adenine dinucleotide - reduced + L-tyrosine  (cytosol)
   Genes: 1138308.5.933_10_23.peg

3. 2-iminoacetate synthase
   S-Adenosyl-L-methionine + Nicotinamide adenine dinucleotide phosphate - reduced + L-tyrosine <-> 5-Deoxyadenosine + proton + Iminoglycine + L-methionine + Nicotinamide adenine dinucleotide phosphate + p-Cresol  (cytosol)
   Genes: 1138308.5.3624.peg

4. Tyrosine Transaminase, EC 2.6.1.1, 2.6.1.5, 2.6.1.57, 2.6.1.9
   2-Oxoglutarate + L-tyrosine <-> 3-(4-hydroxyphenyl)pyruvate + L-glutamate  (cytosol)
   Genes: 1138308.5.1425_20.peg or 1138308.5.1697_21.peg or 1138308.5.2077_21.peg or 1138308.5.2496_21.peg or 1138308.5.2906_21.peg or 1138308.5.3395_21.peg or 1138308.5.418_16.peg

5. 4-Hydroxyphenylpyruvate:Oxygen Oxidoreductase, EC 1.13.11.27
   3-(4-hydroxyphenyl)pyruvate + O2 -> Carbon dioxide + homogentisate  (cytosol)
   Genes: (WP_014728485.1 or ES15_RS06700) or (ES15_RS06700 or WP_014728485.1)

6. 4-Hydroxyphenylpyruvate:oxygen oxidoreductase (decarboxylating)
   2 3-(4-hydroxyphenyl)pyruvate + O2 -> 2 4-hydroxyphenylacetate + 2 Carbon dioxide  (cytosol)
   Genes: WP_004386727.1 or ES15_RS04780

7. 3-Maleylpyruvate cis-trans-isomerase
   Maleylpyruvate <-> 3-Fumarylpyruvate  (cytosol)
   Genes: slyD [WP_004386609.1] or WP_014729438.1

8. prephenate dehydrogenase, EC 1.3.1.12
   Nicotinamide adenine dinucleotide + Prephenate -> 3-(4-hydroxyphenyl)pyruvate + Carbon dioxide + Nicotinamide adenine dinucleotide - reduced  (cytosol)
   Genes: 1138308.5.933_10_23.peg

9. PrephenateNADP+ oxidoreductase(decarboxylating), EC 1.3.1.13
   Nicotinamide adenine dinucleotide phosphate + Prephenate -> 3-(4-hydroxyphenyl)pyruvate + Carbon dioxide + Nicotinamide adenine dinucleotide phosphate - reduced  (cytosol)
   Genes: ES15_RS04705

10. ATP:[protein]-L-tyrosine O-phosphotransferase (receptor-type)
   ATP + proton + Protein tyrosine <-> Protein Tyrosine Phosphate + ADP  (cytosol)
   Genes: WP_014728053.1